Terpenoid backbone biosynthesis - Eggerthella guodeyinii
KEGG pathway egd00900
Organism: Eggerthella guodeyinii (Prokaryotes > Bacteria > Actinomycetota > Eggerthella)
Genes are placed on KEGG's reference pathway by orthology. The organism may not use every step.
Class: Metabolism > Metabolism of terpenoids and polyketides

Terpenoids, also known as isoprenoids, are a large class of natural products consisting of isoprene (C5) units. There are two biosynthetic pathways, the mevalonate pathway and the non-mevalonate pathway or the MEP/DOXP pathway, for the terpenoid building blocks: isopentenyl diphosphate (IPP) and dimethylallyl diphosphate (DMAPP). The action of prenyltransferases then generates higher-order building blocks: geranyl diphosphate (GPP), farsenyl diphosphate (FPP), and geranylgeranyl diphosphate (GGPP), which are the precursors of monoterpenoids (C10), sesquiterpenoids (C15), and diterpenoids (C20), respectively. Condensation of these building blocks gives rise to the precursors of sterols (C30) and carotenoids (C40). The MEP/DOXP pathway is absent in higher animals and fungi, but in green plants the MEP/DOXP and mevalonate pathways co-exist in separate cellular compartments. The MEP/DOXP pathway, operating in the plastids, is responsible for the formation of essential oil monoterpenes and linalyl acetate, some sesquiterpenes, diterpenes, and carotenoids and phytol. The mevalonate pathway, operating in the cytosol, gives rise to triterpenes, sterols, and most sesquiterpenes.

C5 isoprenoid biosynthesis, non-mevalonate pathway (module M00096, partly present):
1. D-Glyceraldehyde 3-phosphate + Pyruvate <=> 1-Deoxy-D-xylulose 5-phosphate. Pyruvate + D-Glyceraldehyde 3-phosphate <=> 1-Deoxy-D-xylulose 5-phosphate + CO2 (R05636, EC 2.2.1.7). Catalysed by 1-deoxy-D-xylulose-5-phosphate synthase: GS424_014635.
2. 1-Deoxy-D-xylulose 5-phosphate => 2-C-Methyl-D-erythritol 4-phosphate. 2-C-Methyl-D-erythritol 4-phosphate + NADP+ <=> 1-Deoxy-D-xylulose 5-phosphate + NADPH + H+ (R05688, EC 1.1.1.267). Catalysed by 1-deoxy-D-xylulose-5-phosphate reductoisomerase: GS424_014210.
3. 2-C-Methyl-D-erythritol 4-phosphate => 4-(Cytidine 5'-diphospho)-2-C-methyl-D-erythritol. 2-C-Methyl-D-erythritol 4-phosphate + CTP <=> 4-(Cytidine 5'-diphospho)-2-C-methyl-D-erythritol + Diphosphate (R05633, EC 2.7.7.60). Catalysed by 2-C-methyl-D-erythritol 4-phosphate cytidylyltransferase: ispD (GS424_004330).
4. 4-(Cytidine 5'-diphospho)-2-C-methyl-D-erythritol => 2-Phospho-4-(cytidine 5'-diphospho)-2-C-methyl-D-erythritol. 4-(Cytidine 5'-diphospho)-2-C-methyl-D-erythritol + ATP <=> 2-Phospho-4-(cytidine 5'-diphospho)-2-C-methyl-D-erythritol + ADP (R05634, EC 2.7.1.148). Catalysed by 4-diphosphocytidyl-2-C-methyl-D-erythritol kinase: ispE (GS424_000485).
5. 2-Phospho-4-(cytidine 5'-diphospho)-2-C-methyl-D-erythritol => 2-C-Methyl-D-erythritol 2,4-cyclodiphosphate. 2-Phospho-4-(cytidine 5'-diphospho)-2-C-methyl-D-erythritol <=> 2-C-Methyl-D-erythritol 2,4-cyclodiphosphate + CMP (R05637, EC 4.6.1.12). Catalysed by 2-C-methyl-D-erythritol 2,4-cyclodiphosphate synthase: GS424_004335.
6. 2-C-Methyl-D-erythritol 2,4-cyclodiphosphate => 1-Hydroxy-2-methyl-2-butenyl 4-diphosphate. 2-C-Methyl-D-erythritol 2,4-cyclodiphosphate + 2 Reduced ferredoxin <=> 1-Hydroxy-2-methyl-2-butenyl 4-diphosphate + H2O + 2 Oxidized ferredoxin (R08689, EC 1.17.7.1). Catalysed by (E)-4-hydroxy-3-methylbut-2-enyl-diphosphate synthase: ispG (GS424_014095). Alternatively: 1-Hydroxy-2-methyl-2-butenyl 4-diphosphate + H2O + Oxidized flavodoxin <=> 2-C-Methyl-D-erythritol 2,4-cyclodiphosphate + Reduced flavodoxin (R10859, EC 1.17.7.3). Catalysed by (E)-4-hydroxy-3-methylbut-2-enyl-diphosphate synthase: ispG.
7. 1-Hydroxy-2-methyl-2-butenyl 4-diphosphate => Isopentenyl diphosphate. 1-Hydroxy-2-methyl-2-butenyl 4-diphosphate + 2 Reduced ferredoxin + 2 H+ <=> Isopentenyl diphosphate + 2 Oxidized ferredoxin + H2O (R05884, EC 1.17.7.4). Catalysed by 4-hydroxy-3-methylbut-2-en-1-yl diphosphate reductase: ispH (GS424_007110).
8. Isopentenyl diphosphate <=> Dimethylallyl diphosphate. Reaction R01123. No gene is listed for this step.

C10-C20 isoprenoid biosynthesis, bacteria (module M00364, partly present):
1. Dimethylallyl diphosphate + Isopentenyl diphosphate => Geranyl diphosphate. Dimethylallyl diphosphate + Isopentenyl diphosphate <=> Diphosphate + Geranyl diphosphate (R01658, EC 2.5.1.1). Catalysed by geranylgeranyl diphosphate synthase, type I: GS424_003430.
2. Geranyl diphosphate + Isopentenyl diphosphate => trans,trans-Farnesyl diphosphate. Geranyl diphosphate + Isopentenyl diphosphate <=> Diphosphate + trans,trans-Farnesyl diphosphate (R02003, EC 2.5.1.10). Catalysed by geranylgeranyl diphosphate synthase, type I: GS424_003430.
3. trans,trans-Farnesyl diphosphate + Isopentenyl diphosphate => Geranylgeranyl diphosphate. trans,trans-Farnesyl diphosphate + Isopentenyl diphosphate <=> Diphosphate + Geranylgeranyl diphosphate (R02061, EC 2.5.1.29). Catalysed by geranylgeranyl diphosphate synthase, type I: GS424_003430.

Further reactions:
1-Hydroxy-2-methyl-2-butenyl 4-diphosphate => Dimethylallyl diphosphate. Dimethylallyl diphosphate + 2 Oxidized ferredoxin + H2O <=> 1-Hydroxy-2-methyl-2-butenyl 4-diphosphate + 2 Reduced ferredoxin + 2 H+ (R08210, EC 1.17.7.4). Catalysed by 4-hydroxy-3-methylbut-2-en-1-yl diphosphate reductase: ispH.
trans,trans-Farnesyl diphosphate => di-trans,poly-cis-Undecaprenyl diphosphate. trans,trans-Farnesyl diphosphate + 8 Isopentenyl diphosphate <=> di-trans,poly-cis-Undecaprenyl diphosphate + 8 Diphosphate (R06447, EC 2.5.1.31). Catalysed by undecaprenyl diphosphate synthase: GS424_014220.
